Organism: Calotropis gigantea
Source: CgiganteaCyc enzyme list, placed on PMN pathways by enzyme name (computationally predicted pathway/genome database)

Steps:
1. UDP-β-L-rhamnose + pelargonidin-3-O-β-D-glucoside => pelargonidin-3-O-rutinoside + UDP + H+ (EC 2.4.1.-)
   no enzyme is linked to this step in the database
2. UDP-α-D-glucose + pelargonidin-3-O-rutinoside => pelargonidin-3-O-rutinoside-5-O-β-D-glucoside + UDP + H+ (EC 2.4.1.116)
   no enzyme is linked to this step in the database
3. pelargonidin-3-O-β-D-glucoside + UDP-α-D-glucose => pelargonidin-3,5-di-O-β-D-glucoside + UDP (EC 2.4.1)
   no enzyme is linked to this step in the database
4. pelargonidin-3-O-β-D-glucoside + malonyl-CoA => pelargonidin-3-O-(6-O-malonyl-β-D-glucoside) + coenzyme A (EC 2.3.1.171)
   enzyme: pelargonidin 3-O-glucoside 6\"-O-malonyltransferase, encoded by CAL_G014723, CAL_G014724
5. pelargonidin-3-O-β-D-glucoside + (E)-caffeoyl-CoA => pelargonidin 3-O-β-D-caffeoylglucoside + pelargonidin 3-O-β-D-caffeoylglucoside + coenzyme A (EC 2.3.1)
   no enzyme is linked to this step in the database
6. (E)-4-coumaroyl-CoA + pelargonidin-3-O-β-D-glucoside => pelargonidin 3-O-β-D-p-coumaroylglucoside + coenzyme A (EC 2.3.1.-)
   enzyme: anthocyanidin 3-O-glucoside 6''-O-acyltransferase, encoded by CAL_G012395, CAL_G003469, CAL_G012394

Genes (5): CAL_G014723, CAL_G014724, CAL_G012395, CAL_G003469, CAL_G012394

Pathway name: pelargonidin conjugates biosynthesis

Identifier: PWY-5139
Pathway class: Anthocyanin Biosynthesis
Part of: superpathway of anthocyanin biosynthesis (from pelargonidin 3-O-glucoside)
Linked pathways: pelargonidin-3,5-di-O-β-D-glucoside -> salvianin biosynthesis
Expected taxonomic range: Magnoliopsida
Expected taxonomic range: Magnoliopsida
References: PMID 10066805, 10845463, 12481098, 11905966, 751641, 680134

Summary (from the reference record of this pathway):
General background: Anthocyanins are produced in two distinguished sets of reactions, the first one (early-stage) leading to the first stable anthocyanidin, i.e. anthocyanidin-3-O-glucosides (anthocyanin biosynthesis) and the second one (late-stage) comprising further modification of those compounds such as glycosylation, acylation and methylation (this pathway). These late-stage reactions are concerned with fine adjustment for a variety of floral color which is diverse and less understood than the steps involved in the early-stage reactions [PMID 10066805] [PMID 10845463]. The decoration of pelargonidin (this pathway) is typical for a variety of plants such as Perilla frutescens, Verbena hybrida, Silene dioica [PMID 10066805] and Dahlia variabilis [PMID 12481098]. Many of the above mentioned plants are characterized by anthocyanins that are intermediately 5-O-glucosylated. About the pathway: All the modifications of the anthocyanidin-3-O-glucosides contribute to the stability of the anthocyanins and/or the refinement of the colors which appear in flowers and fruits. The 5-O-glucosylation of anthocyanidin-3-O-glucosides, catalyzed by the anthocyanin 5-O-glucosyltransferase (5-GT) does not significantly change the color of anthocyanins but is important for further modification of anthocyanin molecules [PMID 11905966] [PMID 10066805]. It has been discussed that these modifications increase the stability and color variation towards purple hues by inter- and intramolecular stacking of the anthocyanins with polyphenols. A significant contribution to intensification of color and color shift towards blue is accomplished by aromatic acylation with hydroxycinnamic acids of the anthocyanin molecules due to a bathochromic shift. The enzyme catalyzing this step, anthocyanin 3-O-glucoside-6"-O-acyltransferase has been characterized in Perilla frutescens [PMID 10845463]. The exact metabolic succession of aromatic acylation (C-ring 3-position, A-ring 5-position) of the anthocyanin glucosides (mono-, diglucoside) is not known and may depend on the species involved (compare salvianin biosynthesis and gentiodelphin biosynthesis). The other type of acylation that commonly contributes to furnish anthocyanins and many other secondary metabolites, i.e. aliphatic acylation, such as malonylation is thought to enhance pigment solubility in water, protect the anthocyanins from enzymatic degradation and facilitates the uptake of anthocyanins into vacuoles. The malonylation of anthocyanins, for instance catalyzed by the anthocyanidin 3-O-glucoside-6"-O-malonyltransferase [PMID 12481098] generally occurs under strict regiocontrol during the late stage of their biosynthesis. Other modifications of the anthocyanins involve further glycosylations catalyzed by anthocyanidin 3-O-glucoside-6"-O-rhamnosyltransferase and anthocyanidin 3-O-rutinoside-5-O-glucosyltransferase [PMID 751641]. Rhamnosylation appears to be a frequent step altering the structure of compounds and the nucleoside has been shown to be produced in plants, e.g. in red campion [PMID 680134].
